Organism: Chlorobaculum tepidum TLS. Proteins placed by automatic annotation (unreviewed entries).

Sub-pathway: thiamine diphosphate from thiamine phosphate
Step 1 of 1: thiamine-phosphate kinase (EC 2.7.4.16). Genes: thiL (CT0199, Q8KFX1)
  thiamine phosphate + ATP = thiamine diphosphate + ADP [RHEA:15913]

Pathway: thiamine diphosphate biosynthesis (cofactor biosynthesis) in Chlorobaculum tepidum TLS.
